Glycoside Hydrolase family GH123
================================

CAZy family.
Mechanism: Retaining e
3D Structure Status: ( β / α ) 8 barrel
Catalytic Nucleophile/Base: carbonyl oxygen of C-2 acetamido group of substrate
Catalytic Proton Donor: Glu
Note: Created after (Sumida et al., 2011) [PMID: 21297160]. Subfamilies established according to both (Moreno Prieto et al., 2024) [PMID:38129294] and (Sumida et al., 2024) [PMID:38730244]. In the latter, group 1 is GH123_4; group 2 is GH123_5; group 3 is GH123_3; group 4 is GH123_2 and group GH123 is GH123_1.

Activities (name, then the residues and bonds around the reacting bond, then the reactant):
EC 3.2.1.53: b-N-acetylgalactosaminidase [bDGalpNAc 1,X alcohol H2O
EC 3.2.1.-: exo-b-1,3-N-acetylgalactosaminidase [bDGalpNAc 1,3 aDGalp 1,4 bDGalp H2O
EC 3.2.1.-: exo-b-1,4-N-acetylgalactosaminidase [bDGalpNAc 1,4 bDGalp 1,4 bDGlcp H2O
EC 3.2.1.-: b-N-acetyl-4-sulfo-galactosaminidase [bDGalpNAc_4S 1,X alcohol H2O
EC 3.2.1.-: endo-b-1,4-N-acetylgalactosaminidase bDGalp 1,3 bDGalpNAc 1,4 bDGalp 1,4 bDGlcp H2O
EC 3.2.1.-: endo-b-1,3-N-acetylgalactosaminidase bDGalp 1,3 bDGalpNAc 1,3 aDGalp 1,4 bDGalp H2O
Characterized enzymes:
β-N-acetylgalactosaminidase (NgaBa; AYL29_011390), EC 3.2.1.-, 3.2.1.- - Candidatus Bathyarchaeota archaeon B24; GenBank KYH36768.1; UniProt A0A151B9Y7; subfamily 3
exo-β-N-acetylgalactosaminidase (NgaBl; MT990_12505), EC 3.2.1.-, 3.2.1.- - Bifidobacterium longum subsp. infantis JRPT; GenBank UOG10788.1; subfamily 2
exo-β-N-acetylgalactosaminidase (NgaBf; Bfae_31540), EC 3.2.1.-, 3.2.1.- - Brachybacterium faecium DSM 4810; GenBank ACU86914.1; UniProt C7MB27; subfamily 2
glycolipid exo-β-N-acetylgalactosaminidase (CpNga123; CPF_1473), EC 3.2.1.53, 3.2.1.- - Clostridium perfringens ATCC 13124; GenBank ABG82546.1; UniProt A0A0H2YNR7; PDB 5FQE, 5FQF, 5FQG, 5FQH, 5FR0; subfamily 1
β-N-acetylgalactosaminidase (NgaCa; KCTCHS21_21730), EC 3.2.1.53 - Cohnella abietis HS21; GenBank BBI32774.1; UniProt A0A3T1D3V8; PDB 8K2F, 8K2G; subfamily 4
exo-β-N-acetylgalactosaminidase (NgaLy), EC 3.2.1.-, 3.2.1.- - Lacticaseibacillus yichunensis; GenBank WP_125696777.1; UniProt A0AAT8XUB5; PDB 8K2N; subfamily 2
β-N-acetylgalactosaminidase (NaNga) (DUF4091 domain-containing protein), EC 3.2.1.53 - Niabella aurantiaca DSM 17617; GenBank WP_018628640.1; UniProt A0AAJ6N6J1, A0AAT8XUD7; PDB 8P4L, 8Q8H; subfamily 2
glycosphingolipid β-N-acetylgalactosaminidase (NgaP; β-NGA), EC 3.2.1.53, 3.2.1.- - Paenibacillus sp. TS12; GenBank BAJ83606.1; UniProt E9RH20; subfamily 1
exo-β-N-acetylgalactosaminidase (NgaP2), EC 3.2.1.-, 3.2.1.- - Paenibacillus sp. TS12; GenBank BEL01682.1; UniProt A0AAT8XUB3; PDB 8K2L, 8K2M; subfamily 2
N-acetyl-β-galactosaminidase / β-N-acetylgalactosaminidase (BvGH123; BVU_2198), EC 3.2.1.53 - Phocaeicola vulgatus ATCC 8482; GenBank ABR39859.1; UniProt A6L2E5; PDB 5L7R, 5L7U, 5L7V; subfamily 1
β-N-acetyl-galactosaminidase (Uhgb_GH123), EC 3.2.1.53 - uncultured bacterium; GenBank VTZ55115.1; UniProt A0A7M3PNX5; subfamily 1
exo-β-1,3-N-acetylgalactosaminidase (NgaAt), EC 3.2.1.- - Arabidopsis thaliana; GenBank AEE32084.1; UniProt Q7Y231; PDB 8K2H, 8K2I; subfamily 5
β-N-acetylgalactosaminidase (NgaDssm; DSSM_3), EC 3.2.1.53, 3.2.1.- - unidentified 8K2J[A]